Organism: Schrenkiella parvula
Source: MapMan bin assignment (PLAZA 5.0)

Genes assigned to this bin (1):
- Sp2g30740

MapMan bin: Vesicle trafficking > post-Golgi trafficking > vesicle tethering > TRAPP-III-complex-specific components > component TRAPPC11
Identifier: 22.3.4.7.2
Parent bin: Vesicle trafficking > post-Golgi trafficking > vesicle tethering > TRAPP-III-complex-specific components
